Organism: Actinidia chinensis

Inferred computationally, by protein orthology, from the curated rice pathway; names of forms and residue numbers follow that pathway's proteins.

Steps (the source gives no order):

1. (22alpha)-hydroxy-campest-4-en-3-one+NADPH->(22alpha)-hydroxy-5alpha-campestan-3-one+NADP+
Equation: (22alpha)-hydroxy-campest-4-en-3-one + NADPH + H+ => (22alpha)-hydroxy-5alpha-campestan-3-one + NADP+
Takes place in: cytosol
Catalysed by: 3-oxo-5-alpha-steroid 4-dehydrogenase, 3-oxo-5-alpha-steroid 4-dehydrogenase activity (EC 1.3.99.5)
Where:
  (22alpha)-hydroxy-campest-4-en-3-one = (22S)-22-hydroxycampest-4-en-3-one
  (22alpha)-hydroxy-5alpha-campestan-3-one = (5alpha,22S,24R)-22-hydroxyergostan-3-one
  3-oxo-5-alpha-steroid 4-dehydrogenase = any of CEY00_Acc02971, Homologues of 3-oxo-5-alpha-steroid 4-dehydrogenase (LOC_OS01G05670.1), CEY00_Acc10760, Homologues of 3-oxo-5-alpha-steroid 4-dehydrogenase (LOC_OS07G06800.1)
  Homologues of 3-oxo-5-alpha-steroid 4-dehydrogenase (LOC_OS01G05670.1) = any of CEY00_Acc27711, CEY00_Acc03753
  Homologues of 3-oxo-5-alpha-steroid 4-dehydrogenase (LOC_OS07G06800.1) = any of CEY00_Acc17007, CEY00_Acc20863

2. campest-4-en-3-one+NADPH->(5alpha)-campestan-3-one+NADP+
Equation: campest-4-en-3-one + NADPH + H+ => (5alpha)-campestan-3-one + NADP+
Takes place in: cytosol
Catalysed by: CEY00_Acc02971, oxidoreductase activity, acting on the CH-CH group of donors, NAD or NADP as acceptor (EC 1.3.1)

Genes (6): CEY00_Acc02971, CEY00_Acc03753, CEY00_Acc10760, CEY00_Acc17007, CEY00_Acc20863, CEY00_Acc27711

These steps make up the pathway: Brassinosteroid biosynthesis II
Plant Reactome R-ACH-1119456; GO: brassinosteroid biosynthetic process (GO:0016132)

Part of: Hormone signaling, transport, and metabolism